FMN biosynthesis in Salegentibacter salegens

Class: Cofactor biosynthesis. Proteins placed by automatic annotation (unreviewed entries).

Sub-pathway: FMN from riboflavin (ATP route)
Step 1 of 1: riboflavin kinase (EC 2.7.1.26); FAD synthase (EC 2.7.7.2). Genes: SAMN05878281_2601 (A0A1M7MPE5)
  riboflavin + ATP = FMN + ADP + H(+) [RHEA:14357]
  FMN + ATP + H(+) = FAD + diphosphate [RHEA:17237]
